Dimethylallyl diphosphate biosynthesis in Desulfurispira natronophila

Class: Isoprenoid biosynthesis. Proteins placed by automatic annotation (unreviewed entries).

Sub-pathway: dimethylallyl diphosphate from (2E)-4-hydroxy-3-methylbutenyl diphosphate
Step 1 of 1: 4-hydroxy-3-methylbut-2-enyl diphosphate reductase (EC 1.17.7.4). Genes: ispH (HNR37_001040, A0A7W7Y478)
  dimethylallyl diphosphate + 2 oxidized [2Fe-2S]-[ferredoxin] + H2O = (2E)-4-hydroxy-3-methylbut-2-enyl diphosphate + 2 reduced [2Fe-2S]-[ferredoxin] + 2 H(+) [RHEA:24825]
  isopentenyl diphosphate + 2 oxidized [2Fe-2S]-[ferredoxin] + H2O = (2E)-4-hydroxy-3-methylbut-2-enyl diphosphate + 2 reduced [2Fe-2S]-[ferredoxin] + 2 H(+) [RHEA:24488]
